Pathway: Flagellar assembly - Erythrobacter mangrovi
KEGG pathway emv02040
Organism: Erythrobacter mangrovi (Prokaryotes > Bacteria > Alphaproteobacteria > Erythrobacter)
The steps and any description are KEGG's general ones. This genome's genes are matched to them by orthology.
Only part of this genome's gene assignments is listed here.
Class: Cellular Processes > Cell motility

Genes:
  rpoD (HQR01_09065): RNA polymerase primary sigma factor [K03086]
  rpoN (HQR01_06675): RNA polymerase sigma-54 factor [K03092]
